Upstream protein: VAV2
Organism: Homo sapiens
Modification: phosphorylation
Evidence: text mining, prediction, high-throughput screens or automatic expansion of pathway diagrams; not curated as such by hand; the effect may be indirect
Protein name: Guanine nucleotide exchange factor VAV2

Proteins and sites reported downstream:
1. NFATC1: Ser117 [NCI-PID; PMID 10770799, 11080163]